CDP-diacylglycerol biosynthesis in Solihabitans fulvus

Class: Phospholipid metabolism. Proteins placed by automatic annotation (unreviewed entries).

Sub-pathway: CDP-diacylglycerol from sn-glycerol 3-phosphate
Step 3 of 3: phosphatidate cytidylyltransferase (EC 2.7.7.41). Genes: F0L68_19770 (A0A5B2XCR6)
  a 1,2-diacyl-sn-glycero-3-phosphate + CTP + H(+) = a CDP-1,2-diacyl-sn-glycerol + diphosphate [RHEA:16229]
